3-phenylpropanoate degradation in Pandoraea horticolens

Class: Aromatic compound metabolism. Proteins placed by automatic annotation (unreviewed entries).

Member: 3-(3-hydroxy-phenyl)propanoic acid hydroxylase (EC 1.14.13.127). Genes: mhpA_3 (PHO31112_02227, A0A5E4UUX8)
  3-(3-hydroxyphenyl)propanoate + NADH + O2 + H(+) = 3-(2,3-dihydroxyphenyl)propanoate + NAD(+) + H2O [RHEA:24785]
  (2E)-3-(3-hydroxyphenyl)prop-2-enoate + NADH + O2 + H(+) = (2E)-3-(2,3-dihydroxyphenyl)prop-2-enoate + NAD(+) + H2O [RHEA:27846]
Member: 3-carboxyethylcatechol 2,3-dioxygenase (EC 1.13.11.16). Genes: mhpB (PHO31112_02226, A0A5E4US78)
  (2E)-3-(2,3-dihydroxyphenyl)prop-2-enoate + O2 = (2Z,4E,7E)-2-hydroxy-6-oxonona-2,4,7-trienedioate + H(+) [RHEA:25054]
  3-(2,3-dihydroxyphenyl)propanoate + O2 = (2Z,4E)-2-hydroxy-6-oxonona-2,4-dienedioate + H(+) [RHEA:23840]
